A KEGG organism pathway
Organism: Vigna radiata (mung bean) (Eukaryotes > Plants > Eudicots > Pea family)
Projected from a reference pathway through KEGG orthologs, so not all of it need apply to this organism.

Reaction sequence 1
Step 1: L-Tyrosine <=> 3-(4-Hydroxyphenyl)pyruvate. L-Tyrosine + 2-Oxoglutarate <=> 3-(4-Hydroxyphenyl)pyruvate + L-Glutamate (R00734, EC 2.6.1.1, 2.6.1.5, 2.6.1.9). Catalysed by aspartate aminotransferase, chloroplastic: 106764754; tyrosine aminotransferase: 106754273, 106775828; histidinol-phosphate aminotransferase: 106772547, 106773466; aspartate aminotransferase, cytoplasmic: 106760737; aspartate aminotransferase, mitochondrial: 106754931, 106776015; bifunctional aspartate aminotransferase and glutamate/aspartate-prephenate aminotransferase: 106755649, 106755872, 106775438.
Step 2: 3-(4-Hydroxyphenyl)pyruvate => Homogentisate. 3-(4-Hydroxyphenyl)pyruvate + Oxygen <=> Homogentisate + CO2 (R02521, EC 1.13.11.27). Catalysed by 4-hydroxyphenylpyruvate dioxygenase: 106765342.
Step 3: Homogentisate => 4-Maleylacetoacetate. Homogentisate + Oxygen <=> 4-Maleylacetoacetate (R02519, EC 1.13.11.5). Catalysed by homogentisate 1,2-dioxygenase: 106756101.
Step 4: 4-Maleylacetoacetate <=> 4-Fumarylacetoacetate (R03181, EC 5.2.1.2). Catalysed by maleylacetoacetate isomerase: 106768138, 106768140, 106779440.
Step 5: 4-Fumarylacetoacetate => Acetoacetate + Fumarate. Acetoacetate + Fumarate <=> 4-Fumarylacetoacetate + H2O (R01364, EC 3.7.1.2). Catalysed by fumarylacetoacetase: 106776178.

Further reactions
3,4-Dihydroxy-L-phenylalanine => Dopamine. 3,4-Dihydroxy-L-phenylalanine <=> Dopamine + CO2 (R02080, EC 4.1.1.28). Catalysed by aromatic-L-amino-acid/L-tryptophan decarboxylase: 106756693, 106775283.
L-Tyrosine => 3,4-Dihydroxy-L-phenylalanine. Oxygen + 2 L-Tyrosine <=> 2 3,4-Dihydroxy-L-phenylalanine (R00031, EC 1.10.3.1). Catalysed by polyphenol oxidase: 106752962, 106752977, 106752978, 106768984, 106769290, 106774639, 106774966.
3,4-Dihydroxy-L-phenylalanine => Dopaquinone. Oxygen + 2 3,4-Dihydroxy-L-phenylalanine <=> 2 Dopaquinone + 2 H2O (R00045, EC 1.10.3.1). Catalysed by polyphenol oxidase: 106752962, 106752977, 106752978, 106768984, 106769290, 106774639, 106774966.
L-Tyrosine => Tyramine. L-Tyrosine <=> Tyramine + CO2 (R00736, EC 4.1.1.28). Catalysed by aromatic-L-amino-acid/L-tryptophan decarboxylase: 106756693, 106775283.
Tyramine => 4-Hydroxyphenylacetaldehyde. Tyramine + H2O + Oxygen <=> 4-Hydroxyphenylacetaldehyde + Ammonia + Hydrogen peroxide (R02382, EC 1.4.3.21). Catalysed by primary-amine oxidase: 106753402, 106759848, 106762355, 106762852, 106777802, 106780384, 106780388, 106780392, 106780397, 106780771.
3-Fumarylpyruvate => Pyruvate + Fumarate. 3-Fumarylpyruvate + H2O <=> Fumarate + Pyruvate (R01085, EC 3.7.1.5). Catalysed by acylpyruvate hydrolase: 106768193.
L-Tyrosine => Dopaquinone. 3,4-Dihydroxy-L-phenylalanine + L-Tyrosine + Oxygen <=> Dopaquinone + 3,4-Dihydroxy-L-phenylalanine + H2O (R02078, EC 1.10.3.1). Catalysed by polyphenol oxidase: 106752962, 106752977, 106752978, 106768984, 106769290, 106774639, 106774966.
3-(4-Hydroxyphenyl)pyruvate <=> 2-Hydroxy-3-(4-hydroxyphenyl)propenoate (R03342, EC 5.3.2.1). Catalysed by phenylpyruvate tautomerase: 106754874, 106765688.
Dopamine => 3,4-Dihydroxyphenylacetaldehyde. Dopamine + H2O + Oxygen <=> 3,4-Dihydroxyphenylacetaldehyde + Ammonia + Hydrogen peroxide (R04300, EC 1.4.3.21). Catalysed by primary-amine oxidase: 106753402, 106759848, 106762355, 106762852, 106777802, 106780384, 106780388, 106780392, 106780397, 106780771.
3,4-Dihydroxyphenylethyleneglycol <=> 3,4-Dihydroxymandelaldehyde. 3,4-Dihydroxyphenylethyleneglycol + NAD+ <=> 3,4-Dihydroxymandelaldehyde + NADH + H+ (R04880, EC 1.1.1.1). Catalysed by alcohol dehydrogenase: 106758458, 106770750, 106773627; S-(hydroxymethyl)glutathione dehydrogenase / alcohol dehydrogenase: 106757861, 106764807, 106771196, 106775031, 106779449; alcohol dehydrogenase class-P: 106758458, 106764892, 106765124, 106770750, 106773627, 106778879, 106780687.

Compounds on the reference map, across all species
Pyruvate; Succinate; L-Tyrosine; Fumarate; Phenol; Acetoacetate; Succinate semialdehyde; 3,4-Dihydroxy-L-phenylalanine; Tyramine; Hydroquinone; Homogentisate; L-Noradrenaline; 2,5-Dihydroxybenzoate; 4-Hydroxyphenylacetate; L-Adrenaline; 4-Coumarate; Dopaquinone; 4-Maleylacetoacetate; 3,5-Diiodo-L-tyrosine; 4-Fumarylacetoacetate; 3,4-Dihydroxyphenylacetate; 3-(4-Hydroxyphenyl)pyruvate; Maleic acid; L-Dopachrome; Thyroxine; Rosmarinate; Maleylpyruvate; N-Methyltyramine; Triiodothyronine; 3-Fumarylpyruvate; 3-Iodo-L-tyrosine; 2-Oxohept-3-enedioate; 4-Chlorophenylacetate; Dopamine; 4-Hydroxyphenylacetaldehyde; (R)-3-(4-Hydroxyphenyl)lactate; 3,4-Dihydroxyphenylacetaldehyde; 3-(3,4-Dihydroxyphenyl)pyruvate; 5-Carboxy-2-oxohept-3-enedioate; 5,6-Dihydroxyindole-2-carboxylate; 5-Carboxymethyl-2-hydroxymuconate; 3-Amino-3-(4-hydroxyphenyl)propanoate; 2-Hydroxy-5-carboxymethylmuconate semialdehyde; 4-(L-Alanin-3-yl)-2-hydroxy-cis,cis-muconate 6-semialdehyde; 5-(L-Alanin-3-yl)-2-hydroxy-cis,cis-muconate 6-semialdehyde; 4-Hydroxyphenylacetyl-CoA; 2-Hydroxy-3-(4-hydroxyphenyl)propenoate; 3,4-Dihydroxyphenylethyleneglycol; 3,4-Dihydroxymandelaldehyde; 5,6-Dihydroxyindole; Indole-5,6-quinone; 3,4-Dihydroxymandelate; 3-Methoxy-4-hydroxyphenylacetaldehyde; Homovanillate; 3-Methoxy-4-hydroxyphenylglycolaldehyde; 3-Methoxy-4-hydroxymandelate; Gentisate aldehyde; 3-Methoxytyramine; L-Metanephrine; L-Normetanephrine; 3-Hydroxyphenylacetate; 3-Methoxy-4-hydroxyphenylethyleneglycol; 4-Hydroxyphenylacetylglutamic acid; p-Hydroxyphenylacetylglycine; 2-Hydroxyhepta-2,4-dienedioate; 2-Carboxy-2,3-dihydro-5,6-dihydroxyindole; 4-Hydroxyphenylethanol; Salidroside; Stizolobate; Stizolobinate; Hordenine; 2,4-Dihydroxyhept-2-enedioate; 3,4-Dihydroxyphenylpropanoate; Cysteinyldopa; Phaeomelanin; Eumelanin; 5,6-Indolequinone-2-carboxylic acid; (R)-3-(3,4-Dihydroxyphenyl)lactate; Atromentin

Name of this pathway: Tyrosine metabolism - Vigna radiata (mung bean)
KEGG pathway vra00350
Class: Metabolism > Amino acid metabolism

Modules complete in this genome
Tyrosine degradation, tyrosine => homogentisate (M00044)

Related pathways
Citrate cycle (TCA cycle); Phenylalanine metabolism; Phenylalanine, tyrosine and tryptophan biosynthesis; Pyruvate metabolism; Butanoate metabolism; Phenylpropanoid biosynthesis; Isoquinoline alkaloid biosynthesis
